Enzyme classification > EC_5 isomerases > EC_5.4 intramolecular transferase
Chenopodium quinoa, MapMan bin assignment (PLAZA 5.0)

Identifier: 50.5.4
Parent bin: Enzyme classification > EC_5 isomerases

Genes assigned to this bin (15):
AUR62016062, AUR62026799, AUR62026800, AUR62026801, AUR62026802, AUR62028254, AUR62042874, AUR62043293, LOC110690759, LOC110725470, LOC110725776, LOC110725780, LOC110725781, LOC110725782, LOC110731993
